Vitamin B12 metabolism in Brachyspira aalborgi PC5587 u
Subsystem of AGORA2 Brachyspira aalborgi PC5587 u, a genome-scale metabolic model of Brachyspira aalborgi PC5587 u, version 2.01. It holds 6 reactions and 1 gene.

1. Cobinamide adenyltransferase (CBIAT), EC 2.5.1.17
   ATP + Cobinamide + H+ ⇌ Adenosyl cobinamide + triphosphate(5-)  (cytosol)

2. Adenosyl cobinamide kinase (ADOCBIK), EC 2.7.1.156
   Adenosyl cobinamide + ATP → Adenosyl cobinamide phosphate + ADP + H+  (cytosol)

3. Adenosyl cobinamide phosphate guanyltransferase (ACBIPGT), EC 2.7.1.156
   Adenosyl cobinamide phosphate + GTP + H+ → Adenosine-GDP-cobinamide + Diphosphate  (cytosol)

4. Adenosylcobalamin 5-phosphate synthase (ADOCBLS), EC 3.1.3.73
   Adenosine-GDP-cobinamide + N1-(alpha-D-ribosyl)-5,6-dimethylbenzimidazole → Adenosylcobalamin + GMP + H+  (cytosol)

5. Oxygen Independent coproporphyrinogen-III oxidase (CPPPGO2), EC 1.3.99.22
   2 S-Adenosyl-L-methionine + Coproporphyrinogen III → 2 CO2 + 2 5-Deoxyadenosine + 2 L-methionine + Protoporphyrinogen IX  (cytosol)

6. alpha-ribazole 5-phosphate phosphatase (RZ5PP), EC 3.1.3.-
   N1-(5-Phospho-alpha-D-ribosyl)-5,6-dimethylbenzimidazole + H2O → phosphate + N1-(alpha-D-ribosyl)-5,6-dimethylbenzimidazole  (cytosol)
   Genes: Brachyspira_aalborgi_PC5587_u__.RAST.CDS.1757